Organism: Flavobacterium seoulense. Proteins placed by automatic annotation (unreviewed entries).

Sub-pathway: L-homocysteine from O-succinyl-L-homoserine
Step 1 of 1. Genes: metZ (FEM21_31230, A0A066WST2)
  O-succinyl-L-homoserine + hydrogen sulfide = L-homocysteine + succinate [RHEA:27826]

Sub-pathway: L-homoserine from L-aspartate
Step 1 of 3: aspartate kinase (EC 2.7.2.4). Genes: FEM21_02350 (A0A066WRP3)
  L-aspartate + ATP = 4-phospho-L-aspartate + ADP [RHEA:23776]
Step 1 of 3: aspartate kinase (EC 2.7.2.4); homoserine dehydrogenase (EC 1.1.1.3). Genes: FEM21_31250 (A0A066WI97), FEM21_28580 (A0A066WJL9)
  L-aspartate + ATP = 4-phospho-L-aspartate + ADP [RHEA:23776]
  L-homoserine + NAD(+) = L-aspartate 4-semialdehyde + NADH + H(+) [RHEA:15757]
  L-homoserine + NADP(+) = L-aspartate 4-semialdehyde + NADPH + H(+) [RHEA:15761]
Step 2 of 3: aspartate-semialdehyde dehydrogenase (EC 1.2.1.11). Genes: asd (FEM21_16480, A0A066WLZ8)
  L-aspartate 4-semialdehyde + phosphate + NADP(+) = 4-phospho-L-aspartate + NADPH + H(+) [RHEA:24284]
Step 3 of 3: homoserine dehydrogenase (EC 1.1.1.3). Genes: FEM21_18660 (A0A066WM20)
  L-homoserine + NADP(+) = L-aspartate 4-semialdehyde + NADPH + H(+) [RHEA:15761]

Sub-pathway: L-methionine from L-homocysteine (MetH route)
Step 1 of 1: methionine synthase (EC 2.1.1.13). Genes: FEM21_26220 (A0A066WJQ3)
  (6S)-5-methyl-5,6,7,8-tetrahydrofolate + L-homocysteine = (6S)-5,6,7,8-tetrahydrofolate + L-methionine [RHEA:11172]

Pathway: L-methionine biosynthesis via de novo pathway (amino-acid biosynthesis) in Flavobacterium seoulense.
